# Caffeine metabolism - Mycobacterium spongiae
KEGG pathway mspg00232
Organism: Mycobacterium spongiae (Prokaryotes > Bacteria > Actinomycetota > Mycobacterium)
Derived from the reference map by orthology, which does not show that the pathway is active here.
Class: Metabolism > Biosynthesis of other secondary metabolites

Reactions
* 1,3,7-Trimethyluric acid => 3,6,8-Trimethylallantoin. 1,3,7-Trimethyluric acid + Oxygen + 2 H2O <=> 3,6,8-Trimethylallantoin + CO2 + Hydrogen peroxide (R07981, EC 1.7.3.3). Catalysed by urate oxidase: pucL (F6B93_21710).
* 1,7-Dimethylxanthine <=> 5-Acetylamino-6-formylamino-3-methyluracil (R07940, EC 2.3.1.5). Catalysed by arylamine N-acetyltransferase: F6B93_20470.
